Protein modification > phosphorylation > protein serine/threonine phosphatase superfamily > PPP Fe-Zn-dependent phosphatase families > PP4-class phosphatase complex > regulatory component PP4R2
Glycine max, MapMan bin assignment (MapMan store resource 533)

Identifier: 18.4.25.1.3.2
Parent bin: Protein modification > phosphorylation > protein serine/threonine phosphatase superfamily > PPP Fe-Zn-dependent phosphatase families > PP4-class phosphatase complex

Genes assigned to this bin (2):
- LOC100527622 (uncharacterized LOC100527622)
- LOC100803269 (serine/threonine-protein phosphatase 4 regulatory subunit 2-like)
